Glycine biosynthesis in Hafnia alvei FB1

Class: Amino-acid biosynthesis. Proteins placed by automatic annotation (unreviewed entries).

Sub-pathway: glycine from L-serine
Step 1 of 1: glycine hydroxymethyltransferase (EC 2.1.2.1). Genes: glyA (AT03_05290, A0A097QZD5)
  (6R)-5,10-methylene-5,6,7,8-tetrahydrofolate + glycine + H2O = (6S)-5,6,7,8-tetrahydrofolate + L-serine [RHEA:15481]
